# SAMD9
Organism: Homo sapiens
Evidence: text mining, prediction, high-throughput screens or automatic expansion of pathway diagrams; not curated as such by hand
Identifier: Q5K651
Protein name: Sterile alpha motif domain-containing protein 9

Text-mined or predicted regulation:
- Transcription factors without a cited paper, each regulates transcription of SAMD9: CTCF, E2F1, EGR1, ESR1, ETS1, FOS, FOXA1, GATA3, TFAP2C [PAZAR, DoRothEA confidence D]; STAT1 [ARACNe-GTEx, PAZAR, DoRothEA confidence D]; STAT2 [ARACNe-GTEx, ENCODE-proximal, HOCOMOCO, ReMap, DoRothEA confidence B]